Gastric cancer - Mesocricetus auratus (golden hamster)
KEGG pathway maua05226
Organism: Mesocricetus auratus (golden hamster) (Eukaryotes > Animals > Mammals > Rodents)
Projected from a reference pathway through KEGG orthologs, so not all of it need apply to this organism.
Class: Human Diseases > Cancer: specific types

[Interactions and regulation (reference wiring, genes placed by orthology)]
  Cdx2 induces expression of Muc2, Cdh17, Reg4 and Abcb1/101833290 [ABCB1].
  Cdx2 represses expression of Shh.
  Wnt1 group (Wnt1, Wnt2, Wnt2b, Wnt3a, Wnt3, Wnt4, Wnt5b, Wnt5a, Wnt6, Wnt7b, Wnt7a, Wnt9b, Wnt9a, Wnt10b, Wnt10a, Wnt11, Wnt16) activates the complex of Lrp5/Lrp6 + Fzd7 group (Fzd7, Fzd1, Fzd2, Fzd3, Fzd4, Fzd8, Fzd5, Fzd6, Fzd10, Fzd9).
  Fzd7 group activates Dvl3/Dvl1/Dvl2.
  Dvl3/Dvl1/Dvl2 binds Frat1/Frat2.
  Dvl3/Dvl1/Dvl2 inhibits Gsk3b.
  The complex of Axin1/Axin2 + Apc2/Apc + Gsk3b inhibits the complex of Csnk1a1 + Ctnnb1 by phosphorylation.
  Ctnnb1 activates Tcf7 group (Tcf7, Tcf7l1, Tcf7l2, Lef1, 121142589 [TCF7L1]).
  Tcf7 group induces expression of Myc and Ccnd1.
  Retinoate/9-cis-Retinoic acid activates the complex of Rarb + Rxra/Rxrb/Rxrg (this link is lost in the disease state).
  Tp53 has lost its interaction with Cdkn1a, Gadd45b/Gadd45g/Gadd45a, Bax, Bak1, Ddb2 and Polk.
  Egf activates the complex of Erbb2 + Egfr.
  The complex of Erbb2 + Egfr activates Shc1 group (Shc1, Shc2, Shc3, Shc4) and Pik3cb group (Pik3cb, Pik3cd, Pik3ca, Pik3r2, Pik3r1, 101831400 [PIK3R1_2_3]).
  Shc1 group activates Grb2.
  Grb2 activates Sos2/Sos1.
  Sos2/Sos1 activates Hras group (Hras, Kras, Nras, 121137054 [NRAS]).
  Hras group activates Araf/Braf/Raf1.
  Araf/Braf/Raf1 activates Map2k1/Map2k2 by phosphorylation.
  Map2k1/Map2k2 activates Mapk1/Mapk3 by phosphorylation.
  Pik3cb group activates Phosphatidylinositol-3,4,5-trisphosphate.
  Phosphatidylinositol-3,4,5-trisphosphate activates Akt1/Akt3/Akt2.
  Akt1/Akt3/Akt2 indirectly activates Mtor.
  Akt1/Akt3/Akt2 inhibits Tp53 by phosphorylation.
  Tp53 inhibits Bcl2.
  Mtor activates Rps6kb2/Rps6kb1.
  Tert activates DNA.
  Tgfb1/Tgfb2/Tgfb3 activates the complex of Tgfbr1 + Tgfbr2.
  The complex of Tgfbr1 + Tgfbr2 has lost its interaction with Smad2/Smad3.
  Smad2/Smad3 binds Smad4.
  Smad2/Smad3 induces expression of Cdkn2b and Cdkn1a (this link is lost in the disease state).
  Cdkn1b inhibits the complex of Ccne1/Ccne2 + Cdk2 (this link is lost in the disease state).
  The complex of Ccne1/Ccne2 + Cdk2 phosphorylates Rb1.
  Rb1 dissociates from E2f1/E2f2/E2f3.
  Cdh1 binds Ctnna2/Ctnna1/Ctnna3 and Jup.
  Cdh1 binds Ctnnb1 (missing interaction).
  Hgf activates Met.
  Met activates Grb2 and Gab1.
  Gab1 activates Pik3cb group.
  Akt1/Akt3/Akt2 inhibits Gsk3b.
  Fgf1 group (Fgf1, Fgf2, Fgf5, Fgf9, Fgf16, Fgf7, Fgf8, Fgf18, Fgf6, Fgf17, Fgf20, Fgf4, Fgf3, Fgf10, Fgf22, Fgf19, Fgf21, Fgf23, 106021596 [FGF]) activates Fgfr2.
  Fgfr2 activates Grb2 and Gab1.
  Tert activates DNA.
  Tp53 induces expression of Cdkn1a, Gadd45b/Gadd45g/Gadd45a, Bax, Bak1, Ddb2 and Polk (this link is lost in the disease state).

[Genes]
  Wnt2 (101832047): wingless-type MMTV integration site family, member 2 [K00182]
  Wnt2b (101839837): wingless-type MMTV integration site family, member 2 [K00182]
  Wnt3a (101825643): wingless-type MMTV integration site family, member 3 [K00312]
  Wnt3 (101831216): wingless-type MMTV integration site family, member 3 [K00312]
  Wnt4 (101826295): wingless-type MMTV integration site family, member 4 [K00408]
  Wnt5b (101833384): wingless-type MMTV integration site family, member 5 [K00444]
  Wnt5a (101837262): wingless-type MMTV integration site family, member 5 [K00444]
  Wnt6 (101842149): wingless-type MMTV integration site family, member 6 [K00445]
  Wnt7b (101827120): wingless-type MMTV integration site family, member 7 [K00572]
  Wnt7a (101840730): wingless-type MMTV integration site family, member 7 [K00572]
  Pik3cb (101823280): phosphatidylinositol 4,5-bisphosphate 3-kinase catalytic subunit beta isoform [K00922; EC 2.7.1.153]
  Pik3cd (101828739): phosphatidylinositol 4,5-bisphosphate 3-kinase catalytic subunit delta isoform isoform X4 [K00922; EC 2.7.1.153]
  Pik3ca (101843471): phosphatidylinositol 4,5-bisphosphate 3-kinase catalytic subunit alpha isoform [K00922; EC 2.7.1.153]
  Wnt9b (101831744): wingless-type MMTV integration site family, member 9 [K01064]
  Wnt9a (101836596): wingless-type MMTV integration site family, member 9 [K01064]
  Wnt10b (101838190): wingless-type MMTV integration site family, member 10 [K01357]
  Wnt10a (101841882): wingless-type MMTV integration site family, member 10 [K01357]
  Wnt11 (101827328): wingless-type MMTV integration site family, member 11 [K01384]
  Wnt16 (101830258): wingless-type MMTV integration site family, member 16 [K01558]
  Apc2 (101832403): adenomatous polyposis coli protein 2 isoform X1 [K02085]
  Apc (101840602): adenomatous polyposis coli protein isoform X9 [K02085]
  Ctnnb1 (101822512): catenin beta-1 [K02105]
  Axin1 (101838080): axin 1 [K02157]
  Bax (101842912): apoptosis regulator BAX isoform X1 [K02159]
  Bcl2 (101833785): apoptosis regulator Bcl-2 [K02161]
  Cdk2 (101844411): cyclin-dependent kinase 2 [K02206; EC 2.7.11.22]
  Fzd2 (101843751): frizzled 2 [K02235]
  Fzd3 (101838768): frizzled 3 [K02329]
  Dvl3 (101833408): segment polarity protein dishevelled [K02353]
  Dvl1 (101835343): segment polarity protein dishevelled [K02353]
  Dvl2 (101842137): segment polarity protein dishevelled [K02353]
  Fzd4 (101839425): frizzled-4 isoform X1 [K02354]
  Fzd8 (101834582): frizzled 5/8 [K02375]
  Fzd5 (101838216): frizzled 5/8 [K02375]
  Fzd6 (101840460): frizzled 6 [K02376]
  Fzd7 (101823463): frizzled 1/7 [K02432]
  Fzd1 (101832756): frizzled 1/7 [K02432]
  Tcf7 (101823261): transcription factor 7 isoform X3 [K02620]
  Pik3r2 (101829045): phosphatidylinositol 3-kinase regulatory subunit beta isoform X2 [K02649]
  101831400: phosphatidylinositol 3-kinase regulatory subunit gamma isoform X1 [K02649]
  Pik3r1 (101835039): phosphatidylinositol 3-kinase regulatory subunit alpha isoform X1 [K02649]
  Hras (101838968): GTPase HRas isoform X1 [K02833]
  Fzd10 (101841210): frizzled-10 [K02842]
  Fzd9 (101842541): frizzled-9 [K02842]
  Lrp5 (101834231): low-density lipoprotein receptor-related protein 5 [K03068]
  Lrp6 (101842427): low-density lipoprotein receptor-related protein 6 isoform X1 [K03068]
  Frat1 (101839069): frequently rearranged in advanced T-cell lymphomas 1 [K03069]
  Gsk3b (101836282): glycogen synthase kinase-3 beta isoform X1 [K03083; EC 2.7.11.26]
  Frat2 (101838800): frequently rearranged in advanced T-cell lymphomas 2 [K03096]
  Sos2 (101840462): LOW QUALITY PROTEIN: son of sevenless homolog 2 [K03099]
  Sos1 (101842876): son of sevenless homolog 1 [K03099]
  Wnt1 (101838833): wingless-type MMTV integration site family, member 1 [K03209]
  Polk (101843915): DNA polymerase kappa [K03511; EC 2.7.7.7]
  Egf (101830366): pro-epidermal growth factor [K04357]
  Fgf5 (101828257): fibroblast growth factor 5 isoform X1 [K04358]
  Fgf9 (101828286): fibroblast growth factor 9 [K04358]
  Fgf16 (101828598): fibroblast growth factor 16 [K04358]
  Fgf7 (101828703): fibroblast growth factor 7 [K04358]
  Fgf8 (101830284): fibroblast growth factor 8 isoform X3 [K04358]
  Fgf18 (101831487): fibroblast growth factor 18 [K04358]
  Fgf6 (101835364): fibroblast growth factor 6 [K04358]
  Fgf17 (101837518): fibroblast growth factor 17 isoform X1 [K04358]
  Fgf20 (101837923): fibroblast growth factor 20 [K04358]
  Fgf4 (101838365): fibroblast growth factor 4 [K04358]
  Fgf3 (101838622): fibroblast growth factor 3 [K04358]
  Fgf10 (101838888): fibroblast growth factor 10 [K04358]
  Fgf22 (101841394): fibroblast growth factor 22 isoform X2 [K04358]
  106021596: fibroblast growth factor 8-like [K04358]
  Egfr (101838749): epidermal growth factor receptor isoform X2 [K04361; EC 2.7.10.1]
  Grb2 (101842418): growth factor receptor-bound protein 2 [K04364]
  Braf (101823512): serine/threonine-protein kinase B-raf isoform X1 [K04365; EC 2.7.11.1]
  Raf1 (101843997): RAF proto-oncogene serine/threonine-protein kinase isoform X2 [K04366; EC 2.7.11.1]
  Map2k1 (101831139): dual specificity mitogen-activated protein kinase kinase 1 isoform X1 [K04368; EC 2.7.12.2]
  Map2k2 (101822879): dual specificity mitogen-activated protein kinase kinase 2 isoform X1 [K04369; EC 2.7.12.2]
  Mapk1 (101825943): mitogen-activated protein kinase 1 [K04371; EC 2.7.11.24]
  Mapk3 (101841668): LOW QUALITY PROTEIN: mitogen-activated protein kinase 3 [K04371; EC 2.7.11.24]
  Myc (101826382): myc proto-oncogene protein [K04377]
  Axin2 (101836278): axin 2 [K04385]
  Tgfbr2 (101841725): TGF-beta receptor type-2 isoform X2 [K04388; EC 2.7.11.30]
  Gadd45b (101825262): growth arrest and DNA damage-inducible protein GADD45 beta [K04402]
  Gadd45g (101831283): growth arrest and DNA damage-inducible protein GADD45 gamma [K04402]
  Gadd45a (101834560): LOW QUALITY PROTEIN: growth arrest and DNA damage-inducible protein GADD45 alpha [K04402]
  Tp53 (101833915): cellular tumor antigen p53 [K04451]
  Akt1 (101825464): RAC-alpha serine/threonine-protein kinase [K04456; EC 2.7.11.1]
  Akt3 (101840296): RAC-gamma serine/threonine-protein kinase [K04456; EC 2.7.11.1]
  Akt2 (101842312): RAC-beta serine/threonine-protein kinase isoform X1 [K04456; EC 2.7.11.1]
  Tcf7l1 (101839395): transcription factor 7-like 1 isoform X1 [K04490]
  121142589: transcription factor 7-like 1 [K04490]
  Tcf7l2 (101831174): transcription factor 7-like 2 isoform X10 [K04491]
  Lef1 (101823226): lymphoid enhancer-binding factor 1 isoform X2 [K04492]
  Smad2 (101831324): mothers against decapentaplegic homolog 2 [K04500]
  Smad4 (101843946): mothers against decapentaplegic homolog 4 [K04501]
  Ccnd1 (101837554): G1/S-specific cyclin-D1 [K04503]
  Tgfbr1 (101839669): TGF-beta receptor type-1 isoform X1 [K04674; EC 2.7.11.30]
  Cdkn2b (101825579): cyclin-dependent kinase inhibitor 2B [K04685]
  Rps6kb2 (101828677): ribosomal protein S6 kinase beta-2 isoform X1 [K04688; EC 2.7.11.1]
  Rps6kb1 (101839046): ribosomal protein S6 kinase beta-1 isoform X1 [K04688; EC 2.7.11.1]
  Erbb2 (101822760): receptor tyrosine-protein kinase erbB-2 precursor [K05083; EC 2.7.10.1]
  Fgfr2 (101837200): fibroblast growth factor receptor 2 isoform X1 [K05093; EC 2.7.10.1]
  Met (101825509): hepatocyte growth factor receptor [K05099; EC 2.7.10.1]
  Hgf (101829822): hepatocyte growth factor isoform X1 [K05460]
  101833290: multidrug resistance protein 2 isoform X1 [K05658; EC 7.6.2.2]
  Abcb1 (101833548): ATP-dependent translocase ABCB1 isoform X1 [K05658; EC 7.6.2.2]
  Cdh1 (101836544): cadherin-1 isoform X1 [K05689]
  Ctnna2 (101828296): catenin alpha-2 isoform X1 [K05691]
  Ctnna1 (101837296): catenin alpha-1 isoform X1 [K05691]
  Ctnna3 (101837517): catenin alpha-3 isoform X1 [K05691]
  Shc1 (101841290): SHC-transforming protein 1 isoform X1 [K06279]
  Rb1 (101831842): retinoblastoma-associated protein isoform X1 [K06618]
  E2f3 (101840780): transcription factor E2F3 isoform X1 [K06620]
  Cdkn1b (101844027): cyclin-dependent kinase inhibitor 1B [K06624]
  Cdkn1a (101826412): cyclin-dependent kinase inhibitor 1 [K06625]
  Ccne1 (101826826): G1/S-specific cyclin-E1 [K06626]
  Ccne2 (101843918): G1/S-specific cyclin-E2 isoform X1 [K06626]
  Cdh17 (101841316): cadherin 17, LI cadherin [K06811]
  Mtor (101835701): serine/threonine-protein kinase mTOR isoform X1 [K07203; EC 2.7.11.1]
  Kras (101835944): GTPase KRas isoform X1 [K07827]
  Nras (101841999): GTPase NRas isoform X1 [K07828]
  121137054: GTPase NRas-like [K07828]
  Rxra (101830118): retinoic acid receptor RXR-alpha [K08524]
  Rxrb (101837116): LOW QUALITY PROTEIN: retinoic acid receptor RXR-beta [K08525]
  Rxrg (101839118): retinoic acid receptor RXR-gamma isoform X1 [K08526]
  Rarb (101838607): retinoic acid receptor beta [K08528]
  Mlh1 (101833598): DNA mismatch repair protein Mlh1 [K08734]
  Araf (101826679): serine/threonine-protein kinase A-Raf isoform X2 [K08845; EC 2.7.11.1]
  Csnk1a1 (101837873): LOW QUALITY PROTEIN: casein kinase I [K08957; EC 2.7.11.1]
  E2f2 (101842818): transcription factor E2F2 isoform X1 [K09389]
  Gab1 (101837885): GRB2-associated-binding protein 1 [K09593]
  Jup (101834605): junction plakoglobin [K10056]
  Ddb2 (101843985): DNA damage-binding protein 2 isoform X1 [K10140]
  Muc2 (101832938): mucin-2 [K10955]
  Tert (101832590): telomerase reverse transcriptase [K11126; EC 2.7.7.49]
  Shh (101831524): sonic hedgehog [K11988]
  Tgfb1 (101834601): transforming growth factor beta-1 proprotein isoform X1 [K13375]
  Tgfb2 (101832748): transforming growth factor beta-2 proprotein isoform X1 [K13376]
  Tgfb3 (101840590): transforming growth factor beta-3 proprotein [K13377]
  Bak1 (101838274): bcl-2 homologous antagonist/killer [K14021]
  Shc2 (101843435): SHC-transforming protein 2 [K17447]
  Shc3 (101832424): SHC-transforming protein 3 [K17448]
  Shc4 (101841602): SHC-transforming protein 4 [K17449]
  E2f1 (101831709): transcription factor E2F1 [K17454]
  Fgf1 (101823630): fibroblast growth factor 1 isoform X1 [K18496]
  Fgf2 (101834448): fibroblast growth factor 2 [K18497]
  Cdx2 (101841392): homeobox protein CDX-2 [K22234]
  Reg4 (101838272): regenerating islet-derived protein 4 [K22244]
  Fgf23 (101835630): fibroblast growth factor 23 [K22428]
  Fgf21 (101842115): fibroblast growth factor 21 [K22429]
  Fgf19 (101838091): fibroblast growth factor 19 [K22603]
  Smad3 (101831942): LOW QUALITY PROTEIN: mothers against decapentaplegic homolog 3 [K23605]
